Caproicibacterium amylolyticum XB1
==================================

Carbohydrate-active enzymes of this genome, by CAZy family (locus or protein name [GenBank protein]).
Taxonomy ID: 2766537
Lineage: cellular organisms; Bacteria; Bacillati; Bacillota; Clostridia; Eubacteriales; Oscillospiraceae; Caproicibacterium
Glycoside Hydrolases (GH) in 84 proteins; GlycosylTransferases (GT) in 22 proteins; Carbohydrate Esterases (CE) in 5 proteins; Carbohydrate-Binding Modules (CBM) in 14 proteins

GH1 (4): ACIHKS_01930 [XLF06188.1]; ACIHKS_02270 [XLF06253.1]; ACIHKS_00960 [XLF06001.1]; ACIHKS_02105 [XLF06220.1]
GH2 (3): ACIHKS_01985 [XLF06196.1]; ACIHKS_10430 [XLF05024.1]; ACIHKS_05070 (UidA) [XLF06783.1]
GH3 (6): ACIHKS_01860 [XLF06175.1]; ACIHKS_01090 [XLF06025.1]; ACIHKS_02660 [XLF06326.1]; ACIHKS_01110 [XLF06029.1]; ACIHKS_01375 (NagZ) [XLF06081.1]; ACIHKS_11040 [XLF07286.1]
GH4 (1): ACIHKS_00955 [XLF06000.1]
GH5 (1): ACIHKS_11695 [XLF05251.1]
GH8 (1): ACIHKS_11140 [XLF05159.1]
GH10 (1): ACIHKS_05240 [XLF06812.1]
GH13 (4): ACIHKS_06340 [XLF07010.1]; ACIHKS_01140 [XLF06035.1]; ACIHKS_01135 (GtfA) [XLF06034.1]; ACIHKS_00295 [XLF05876.1]
GH18 (3): ACIHKS_01060 [XLF06020.1]; ACIHKS_01065 [XLF06021.1]; ACIHKS_02725 [XLF06338.1]
GH20 (2): ACIHKS_02600 [XLF06314.1]; ACIHKS_01055 [XLF06019.1]
GH23 (5): ACIHKS_00385 [XLF05892.1]; ACIHKS_04955 [XLF06761.1]; ACIHKS_09075 [XLF04777.1]; ACIHKS_03455 [XLF06476.1]; ACIHKS_09020 [XLF04766.1]
GH25 (4): ACIHKS_07060 [XLF07145.1]; ACIHKS_10005 [XLF04949.1]; ACIHKS_03155 [XLF06419.1]; ACIHKS_11965 [XLF05300.1]
GH25+CBM50 (2): ACIHKS_12670 [XLF05424.1]; ACIHKS_02715 [XLF06336.1]
GH27 (1): ACIHKS_12090 [XLF05317.1]
GH28 (1): ACIHKS_03230 [XLF06432.1]
GH29 (3): ACIHKS_03310 [XLF06448.1]; ACIHKS_01080 [XLF07331.1]; ACIHKS_04625 [XLF06700.1]
GH30 (1): ACIHKS_11700 [XLF05252.1]
GH31 (2): ACIHKS_11090 [XLF05150.1]; ACIHKS_02100 (YicI) [XLF06219.1]
GH32 (1): ACIHKS_01095 [XLF06026.1]
GH33 (1): ACIHKS_01045 [XLF06017.1]
GH35 (3): ACIHKS_01050 [XLF06018.1]; ACIHKS_11180 [XLF05167.1]; ACIHKS_00795 [XLF05972.1]
GH36 (1): ACIHKS_01955 [XLF06191.1]
GH38 (1): ACIHKS_01085 [XLF06024.1]
GH39 (2): ACIHKS_05465 [XLF06853.1]; ACIHKS_11070 [XLF05146.1]
GH42 (2): ACIHKS_01220 [XLF06051.1]; ACIHKS_11690 [XLF05250.1]
GH43 (4): ACIHKS_11885 [XLF05285.1]; ACIHKS_04630 [XLF06701.1]; ACIHKS_12105 [XLF05320.1]; ACIHKS_02980 [XLF06386.1]
GH43+CBM91 (3): ACIHKS_11135 [XLF05158.1]; ACIHKS_03225 [XLF06431.1]; ACIHKS_11880 [XLF05284.1]
GH51 (3): ACIHKS_12110 [XLF05321.1]; ACIHKS_13390 [XLF05562.1]; ACIHKS_09795 [XLF04910.1]
GH53 (1): ACIHKS_11835 [XLF07300.1]
GH77 (1): ACIHKS_04095 (MalQ) [XLF06597.1]
GH88 (1): ACIHKS_05085 [XLF06786.1]
GH94 (1): ACIHKS_04670 [XLF06708.1]
GH95 (1): ACIHKS_06670 [XLF07071.1]
GH106 (1): ACIHKS_05075 [XLF06784.1]
GH115 (1): ACIHKS_04115 [XLF06601.1]
GH120 (1): ACIHKS_03745 [XLF06532.1]
GH121 (1): ACIHKS_02995 [XLF06388.1]
GH127 (1): ACIHKS_03020 [XLF06393.1]
GH130 (2): ACIHKS_01040 [XLF06016.1]; ACIHKS_02340 [XLF06267.1]
GH146 (1): ACIHKS_12320 [XLF05355.1]
GH154 (1): ACIHKS_05080 [XLF06785.1]
GHnc (1): ACIHKS_07635 [XLF04511.1]
GT2 (4): ACIHKS_13460 [XLF05576.1]; ACIHKS_10925 [XLF05119.1]; ACIHKS_07335 [XLF07199.1]; ACIHKS_13080 [XLF05503.1]
GT4 (6): ACIHKS_07675 [XLF04519.1]; ACIHKS_07330 [XLF07198.1]; ACIHKS_10040 [XLF04956.1]; ACIHKS_07340 [XLF07200.1]; ACIHKS_03930 [XLF06568.1]; ACIHKS_10080 [XLF04964.1]
GT5 (1): ACIHKS_13300 (GlgA) [XLF05545.1]
GT8 (1): ACIHKS_01560 [XLF06116.1]
GT28 (2): ACIHKS_10490 (MurG) [XLF05036.1]; ACIHKS_13450 [XLF05574.1]
GT35 (2): ACIHKS_00290 [XLF05875.1]; ACIHKS_04100 [XLF06598.1]
GT51 (1): ACIHKS_09535 [XLF04866.1]
GT119 (3): ACIHKS_10495 [XLF05037.1]; ACIHKS_02530 [XLF06300.1]; ACIHKS_05965 [XLF06941.1]
GT134 (1): ACIHKS_06020 [XLF06950.1]
GTnc (1): ACIHKS_08175 [XLF04610.1]
CE2 (1): ACIHKS_07160 [XLF07164.1]
CE4 (3): ACIHKS_08085 [XLF04593.1]; ACIHKS_04040 [XLF06587.1]; ACIHKS_10255 [XLF04999.1]
CE9 (1): ACIHKS_14225 (NagA) [XLF05718.1]
CBM13 (1): ACIHKS_09060 [XLF04774.1]
CBM22+GH10+CBM9+CBM9 (1): ACIHKS_05450 [XLF06850.1]
CBM48+GH13 (2): ACIHKS_02160 (GlgB) [XLF06231.1]; ACIHKS_13315 (GlgB) [XLF05548.1]
CBM50 (3): ACIHKS_06185 [XLF06983.1]; ACIHKS_04945 [XLF06759.1]; ACIHKS_07005 [XLF07134.1]
CBM91 (1): ACIHKS_11890 [XLF05286.1]